Pathway: Oxidative phosphorylation - Bacillus mojavensis
KEGG pathway bmoj00190
Organism: Bacillus mojavensis (Prokaryotes > Bacteria > Bacilli > Bacillus)
Projected from a reference pathway through KEGG orthologs, so not all of it need apply to this organism.
Class: Metabolism > Energy metabolism

[Reactions]
  Succinate + Quinone => Fumarate + Hydroquinone. Quinone + Succinate <=> Hydroquinone + Fumarate (R02164, EC 1.3.5.1). Catalysed by succinate dehydrogenase flavoprotein subunit: sdhA (HC660_27220); succinate dehydrogenase iron-sulfur subunit: sdhB (HC660_27210); succinate dehydrogenase cytochrome b subunit: sdhC (HC660_27230).
  Ubiquinone + NADH + H+ => Ubiquinol + NAD+. Ubiquinone + NADH + H+ + 4 H+ <=> Ubiquinol + NAD+ + 4 H+ (R11945, EC 7.1.1.2). Catalysed by NAD(P)H-quinone oxidoreductase subunit 5: ndhF (HC660_02280).

[Other genes on the map]
  ndh (HC660_12910): NADH dehydrogenase [K03885; EC 1.6.5.9]
  yumB (HC660_30940): Putative NAD-disulfide oxidoreductase [K03885; EC 1.6.5.9]
  yutJ (HC660_31020): NADH dehydrogenase [K03885; EC 1.6.5.9]
  qcrA (HC660_21360): Menaquinone-cytochrome C reductase iron-sulfur subunit A [K03886; EC 7.1.1.8]
  qcrB (HC660_21350): Menaquinone-cytochrome c reductase, cytochrome subunit B [K03887; EC 7.1.1.8]
  qcrC (HC660_21340): Menaquinone-cytochrome C oxidoreductase, cytochrome subunit C [K03888; EC 7.1.1.8]
  ctaO (HC660_12710): Minor protoheme IX farnesyltransferase 1 (heme O synthase) [K02257; EC 2.5.1.141]
  ctaB (HC660_15530): Heme O synthase, protoheme IX farnesyltransferase [K02257; EC 2.5.1.141]
  ctaF (HC660_15570): Cytochrome c oxidase, subunit IV [K02277; EC 7.1.1.9]
  ctaE (HC660_15560): Cytochrome c oxidase polypeptide III [K02276; EC 7.1.1.9]
  ctaD (HC660_15550): Cytochrome c oxidase polypeptide I [K02274; EC 7.1.1.9]
  ctaC (HC660_15540): Cytochrome c oxidase polypeptide II [K02275; EC 7.1.1.9]
  ctaA (HC660_15520): Heme A synthase, cytochrome oxidase biogenesis protein [K02259; EC 1.17.99.9]
  qoxD (HC660_37190): Cytochrome aa3-600 quinol oxidase (subunit IV) [K02829; EC 7.1.1.5]
  qoxC (HC660_37200): Cytochrome aa3-600 quinol oxidase (subunit III) [K02828; EC 7.1.1.5]
  qoxB (HC660_37210): Cytochrome aa3-600 quinol oxidase (subunit I) [K02827; EC 7.1.1.5]
  qoxA (HC660_37220): Cytochrome aa3-600 quinol oxidase (subunit II) [K02826; EC 7.1.1.5]
  ythA (HC660_29350): Cytochrome d ubiquinol oxidase subunit I [K00425; EC 7.1.1.7]
  cydA (HC660_37890): Cytochrome d ubiquinol oxidase subunit I [K00425; EC 7.1.1.7]
  ythB (HC660_29360): Cytochrome d ubiquinol oxidase subunit II [K00426; EC 7.1.1.7]
  cydB (HC660_37880): Cytochrome d ubiquinol oxidase subunit II [K00426; EC 7.1.1.7]
  atpA (HC660_35900): ATP synthase alpha chain [K02111; EC 7.1.2.2, 7.2.2.1]
  atpD (HC660_35880): ATP synthase beta chain [K02112; EC 7.1.2.2, 7.2.2.1]
  atpG (HC660_35890): ATP synthase gamma chain [K02115]
  atpH (HC660_35910): ATP synthase delta chain [K02113]
  atpC (HC660_35870): ATP synthase epsilon chain [K02114]
  atpB (HC660_35940): ATP synthase F0 sector subunit a [K02108]
  atpF (HC660_35920): ATP synthase F0 sector subunit b [K02109]
  atpE (HC660_35930): ATP synthase F0 sector subunit c [K02110]
  ppaC (HC660_39730): Manganese-dependent inorganic pyrophosphatase [K15986; EC 3.6.1.1]
  ppaX (HC660_33820): Inorganic pyrophospatase [K06019; EC 3.6.1.1]

[Modules complete in this genome]
  Cytochrome bc1 complex respiratory unit (M00151)
  Cytochrome c oxidase, prokaryotes (M00155)
  Cytochrome aa3-600 menaquinol oxidase (M00416)
  F-type ATPase, prokaryotes and chloroplasts (M00157)
